# D-Amino acid metabolism - Microcystis panniformis
KEGG pathway mpk00470
Organism: Microcystis panniformis (Prokaryotes > Bacteria > Cyanobacteriota > Microcystis)
Genes are placed on KEGG's reference pathway by orthology. The organism may not use every step.
Class: Metabolism > Metabolism of other amino acids

## Reactions
  L-Alanine <=> D-Alanine (R00401, EC 5.1.1.1). Catalysed by alanine racemase: VL20_3540.
  D-Alanine => D-Alanyl-D-alanine. ATP + 2 D-Alanine <=> ADP + Orthophosphate + D-Alanyl-D-alanine (R01150, EC 6.3.2.4). Catalysed by D-alanine-D-alanine ligase: VL20_4961, VL20_4032.
  L-Aspartate <=> D-Aspartate (R00491, EC 5.1.1.13). Catalysed by aspartate racemase: VL20_5555.
  D-Glutamine => D-Glutamate. D-Glutamine + H2O <=> D-Glutamate + Ammonia (R01579, EC 3.5.1.2). Catalysed by glutaminase: VL20_4785, VL20_2463; phosphoribosylformylglycinamidine synthase subunit PurQ / glutaminase: VL20_946.
  D-Glutamate => UDP-N-acetylmuramoyl-L-alanyl-D-glutamate. ATP + UDP-N-acetylmuramoyl-L-alanine + D-Glutamate <=> ADP + Orthophosphate + UDP-N-acetylmuramoyl-L-alanyl-D-glutamate (R02783, EC 6.3.2.9). Catalysed by UDP-N-acetylmuramoylalanine--D-glutamate ligase: VL20_6472.
  D-Glutamate => N-Acetyl-D-glutamate. D-Glutamate + Acetyl-CoA <=> N-Acetyl-D-glutamate + CoA (R13096, EC 2.3.1.-). Catalysed by D-glutamate N-acetyltransferase: VL20_4503.
  N-Acetyl-D-glutamate <=> N-Acetyl-L-glutamate (R13097, EC 5.1.1.25). Catalysed by L-Ala-D/L-Glu epimerase / N-acetyl-D-glutamate racemase: VL20_4504.
  L-Glutamate <=> D-Glutamate (R00260, EC 5.1.1.3). Catalysed by glutamate racemase: VL20_398.
  LL-2,6-Diaminoheptanedioate <=> meso-2,6-Diaminoheptanedioate (R02735, EC 5.1.1.7). Catalysed by diaminopimelate epimerase: VL20_705.
  meso-2,6-Diaminoheptanedioate => L-Lysine. meso-2,6-Diaminoheptanedioate <=> L-Lysine + CO2 (R00451, EC 4.1.1.20). Catalysed by diaminopimelate decarboxylase: VL20_2638, VL20_4369.
